S-adenosyl-L-methionine biosynthesis in Pipra filicauda

Class: Amino-acid biosynthesis. Proteins placed by automatic annotation (unreviewed entries).

Sub-pathway: S-adenosyl-L-methionine from L-methionine
Step 1 of 1: methionine adenosyltransferase (EC 2.5.1.6). Genes: MAT1A (A0A6J2GMY0), MAT2A (A0A6J2HT69), LOC114000690 (A0A6J2IMC0)
  L-methionine + ATP + H2O = S-adenosyl-L-methionine + phosphate + diphosphate [RHEA:21080]

Not placed at a step:
Other members. Genes: MAT2B (A0A6J2GG22)
